Organism: Rothia aeria F0474. Proteins placed by automatic annotation (unreviewed entries).

Member: 3-isopropylmalate dehydratase (EC 4.2.1.33). Genes: leuC (HMPREF1324_1874, I0UU83)
  (2R,3S)-3-isopropylmalate = (2S)-2-isopropylmalate [RHEA:32287]

Pathway: propanoate degradation (organic acid metabolism) in Rothia aeria F0474.
